EMBL GEMs Meiothermus ruber DSM 1279: Alternate Carbon Metabolism
Organism: Meiothermus ruber DSM 1279
89 reactions and 85 genes.
The model file names no subsystems; reactions are grouped by the subsystem or pathway that their identifiers have in BiGG, VMH, KEGG or MetaCyc, so a group may be only a fragment of its pathway.

- H2O + 2-Hydroxyhepta-2-4-dienedioate → 2,4-Dihydroxyhept-2-enedioate in the cytosol. 2hh24dd hydratase, encoded by WP_013012464.1.
- 2,4-Dihydroxyhept-2-enedioate → Pyruvate + Succinic semialdehyde in the cytosol. 2,4-dihydroxyhept-2-ene-1,7-dioic acid aldolase (EC 4.1.2.52), no gene assigned.
- 5-Dehydro-D-gluconate + H+ + NADPH ⇌ D-Gluconate + NADP+ in the cytosol. 5-dehydro-D-gluconate reductase (EC 1.1.1.69), encoded by WP_013014810.1.
- ATP + CoA + Propionate (n-C3:0) → ADP + Phosphate + Propanoyl-CoA in the cytosol. Acetate-CoA ligase (ADP-forming) (EC 6.2.1.13), encoded by WP_013014473.1.
- N-acetylmuramate 6-phosphate + H2O → N-Acetyl-D-glucosamine 6-phosphate + D-Lactate in the cytosol. N-acetylmuramate 6-phosphate hydrolase (EC 4.2.1.126), encoded by WP_013014714.1.
- N-Acetyl-D-mannosamine 6-phosphate ⇌ N-Acetyl-D-glucosamine 6-phosphate in the cytosol. N-acetylmannosamine 6-phosphate epimerase (EC 5.1.3.9), no gene assigned.
- D-Glyceraldehyde + H+ + NADH ⇌ Glycerol + NAD+ in the cytosol. Alcohol dehydrogenase (glycerol) (EC 1.1.1.72), no gene assigned.
- ATP + Glycerol → ADP + Glycerol 3-phosphate + H+ in the cytosol. Glycerol kinase (EC 2.7.1.30), encoded by WP_015586324.1.
- Glycerol 3-phosphate + NADP+ ⇌ Dihydroxyacetone phosphate + H+ + NADPH in the cytosol. Glycerol-3-phosphate dehydrogenase (NADP) (EC 1.1.1.94), encoded by WP_013014822.1.
- Dihydroxyacetone phosphate + H2O → Dihydroxyacetone + Phosphate in the cytosol. Alkaline phosphatase (EC 3.1.3.2), encoded by WP_013014321.1.
- D-Tagatose 1,6-biphosphate ⇌ Dihydroxyacetone phosphate + Glyceraldehyde 3-phosphate in the cytosol. Tagatose-bisphosphate aldolase (EC 4.1.2.40), encoded by WP_013013043.1.
- Glycerol 3-phosphate + H2O → Glycerol + Phosphate in the cytosol. Glycerol-3-phosphatase (EC 3.1.3.21), encoded by WP_013013825.1.
- Butanal + H2O + NAD+ → Butyrate (n-C4:0) + 2 H+ + NADH in the cytosol. Aldehyde dehydrogenase (butanal, NAD), encoded by WP_013014484.1.
- Butanal + H2O + Ferredoxin (oxidized form 4:2) ⇌ Butyrate (n-C4:0) + 3 H+ + Ferredoxin (reduced form 4:2) in the cytosol. Butyraldehyde:ferredoxin oxidoreductase, no gene assigned.
- (S)-3-Methyl-2-oxopentanoate + CoA + Ferredoxin (oxidized form 4:2) ⇌ CO2 + H+ + 2-Methylbutanoyl-CoA + Ferredoxin (reduced form 4:2) in the cytosol. 3-methyl-2-oxopentanoate dehydrogenase (ferredoxin), no gene assigned.
- Allantoate + 2 H+ + 2 H2O → CO2 + 2 Ammonium + (-)-Ureidoglycolate in the cytosol. Allantoate amidohydrolase (EC 3.5.3.9), encoded by WP_013013670.1.
- D-Altronate → 2-Dehydro-3-deoxy-D-gluconate + H2O in the cytosol. Altronate hydrolase (EC 4.2.1.7), encoded by WP_013014711.1.
- 2-Dehydro-3-deoxy-D-gluconate + ATP → 2-Dehydro-3-deoxy-D-gluconate 6-phosphate + ADP + H+ in the cytosol. 2-dehydro-3-deoxygluconokinase (EC 2.7.1.45), encoded by WP_013012572.1.
- N-Acetyl-D-mannosamine + ATP → N-Acetyl-D-mannosamine 6-phosphate + ADP + H+ in the cytosol. N-acetyl-D-mannosamine kinase (EC 2.7.1.60), encoded by WP_013012991.1.
- D Arabinose ⇌ D-Ribulose in the cytosol. L-fucose isomerase (EC 5.3.1.3), encoded by WP_013012730.1.
- L-Arabinose ⇌ L-Ribulose in the cytosol. L-arabinose isomerase (EC 5.3.1.4), no gene assigned.
- ATP + L-Ribulose → ADP + H+ + L-Ribulose 5-phosphate in the cytosol. L-ribulokinase (L-ribulose) (EC 2.7.1.16), encoded by WP_013014310.1.
- L-Ribulose 5-phosphate ⇌ D-Xylulose 5-phosphate in the cytosol. L-ribulose-phosphate 4-epimerase (EC 5.1.3.4), no gene assigned.
- H2O + Cyclic diguanosine monophosphate → H+ + 5-Phosphoguanylyl(3->5)guanosine in the cytosol. 3,5-cyclic-nucleotide phosphodiesterase, encoded by WP_013012784.1 or WP_013013663.1 or WP_013013701.1 or WP_013014420.1 or WP_013014428.1 or WP_013014814.1 or WP_013014891.1 or WP_013014979.1 or WP_015586448.1 or WP_081439946.1.
- Cytidine + H2O → Cytosine + D-Ribose in the cytosol. Cytidine hydrolase (EC 3.2.2.8), encoded by WP_013012500.1.
- ATP + D-Ribose → ADP + H+ + Alpha-D-Ribose 5-phosphate in the cytosol. Ribokinase (EC 2.7.1.15), encoded by WP_013012499.1 or WP_013013452.1 or WP_013013559.1 or WP_013014704.1.
- Alpha-D-Ribose 1-phosphate ⇌ Alpha-D-Ribose 5-phosphate in the cytosol. Phosphopentomutase (EC 5.4.2, 5.4.2.2, 5.4.2.7), encoded by WP_013013390.1 or WP_013014155.1 or WP_015586648.1.
- H2O + Alpha-D-Ribose 5-phosphate → Phosphate + D-Ribose in the cytosol. Ribose 5-phosphate phosphatase, encoded by WP_013013825.1.
- ATP + Deoxyribose → 2-Deoxy-D-ribose 5-phosphate + ADP + H+ in the cytosol. Deoxyribokinase (EC 2.7.1.15), encoded by WP_013013452.1.
- 2-Deoxy-D-ribose 5-phosphate → Acetaldehyde + Glyceraldehyde 3-phosphate in the cytosol. Deoxyribose-phosphate aldolase (EC 4.1.2.4), encoded by WP_013014483.1.
- Acetaldehyde + H2O + NAD+ → Acetate + 2 H+ + NADH in the cytosol. Aldehyde dehydrogenase (acetaldehyde, NAD) (EC 1.2.1.5), encoded by WP_013013654.1 or WP_013014484.1.
- 2-Deoxy-D-ribose 1-phosphate ⇌ 2-Deoxy-D-ribose 5-phosphate in the cytosol. Phosphopentomutase 2 (deoxyribose) (EC 5.4.2.7), encoded by WP_015586648.1.
- Butanoyl-CoA + FAD + H2O + NAD+ → Acetoacetyl-CoA + FADH2 + H+ + NADH in the cytosol. Fatty acid oxidation (Butanoyl-CoA ), no gene assigned.
- Formyl-CoA + Oxalate ⇌ Formate + Oxalyl-CoA in the cytosol. Formyl-CoA Transferase (EC 2.8.3.16), encoded by WP_013014394.1.
- ATP + D-Fructose 1-phosphate → ADP + D-Fructose 1,6-bisphosphate + H+ in the cytosol. Fructose-1-phosphate kinase (EC 2.7.1.56), encoded by WP_013013549.1.
- L-Galactonate + NAD+ → H+ + NADH + D-Tagaturonate in the cytosol. L-galactonate oxidoreductase (EC 1.1.1.), encoded by WP_013014316.1.
- D-Altronate + NAD+ ⇌ H+ + NADH + D-Tagaturonate in the cytosol. Tagaturonate reductase (EC 1.1.1.58), no gene assigned.
- H2O + Melibiose → D-Galactose + D-Glucose in the cytosol. A-galactosidase (melibiose) (EC 3.2.1.22), encoded by WP_013013397.1 or WP_013015057.1.
- ATP + D-Galactose ⇌ ADP + Alpha-D-Galactose 1-phosphate + H+ in the cytosol. Galactokinase (EC 2.7.1.6), encoded by WP_013015060.1.
- D-Glucose ⇌ D-Fructose in the cytosol. Xylose isomerase (EC 5.3.1.5), encoded by WP_013012990.1.
- ATP + D-Fructose → ADP + D-Fructose 6-phosphate + H+ in the cytosol. Hexokinase (D-fructose:ATP) (EC 2.7.1.4), encoded by WP_013013020.1 or WP_013013044.1 or WP_013014614.1.
- D-Fructose 6-phosphate + H2O → D-Fructose + Phosphate in the cytosol. D-fructose 6-phosphate phosphatase, encoded by WP_013013825.1.
- D-Mannose 6-phosphate ⇌ D-Fructose 6-phosphate in the cytosol. Mannose-6-phosphate isomerase (EC 5.3.1.8), encoded by WP_013014506.1.
- Galactitol 1-phosphate + NAD+ ⇌ H+ + NADH + D-Tagatose 6-phosphate in the cytosol. Galactitol-1-phosphate dehydrogenase (EC 1.1.1.251, 1.1.1.), encoded by WP_013012779.1.
- ATP + D-Tagatose 6-phosphate → ADP + H+ + D-Tagatose 1,6-biphosphate in the cytosol. Phosphofructokinase (EC 2.7.1.56), encoded by WP_013012901.1 or WP_013013549.1.
- Hydroxypyruvate ⇌ 2-Hydroxy-3-oxopropanoate in the cytosol. Hydroxypyruvate isomerase (EC 5.3.1.22), encoded by WP_013013961.1.
- 2-Hydroxy-3-oxopropanoate + H+ + NADH ⇌ (R)-Glycerate + NAD+ in the cytosol. Tartronate semialdehyde reductase (EC 1.1.1.60), encoded by WP_015586558.1.
- H+ + Hydroxypyruvate + NADH → (R)-Glycerate + NAD+ in the cytosol. Hydroxypyruvate reductase (NADH) (EC 1.1.1.81), encoded by WP_013012472.1 or WP_013014710.1.
- Myo-Inositol + NADP+ ⇌ H+ + NADPH + 2-Inosose in the cytosol. Ketoinositol reductase, encoded by WP_013013962.1.
- H2O + Lactose → D-Galactose + D-Glucose in the cytosol. B-galactosidase (EC 3.2.1.23), encoded by WP_013015056.1.
- H2O + L-Lactaldehyde + NAD+ → 2 H+ + L-Lactate + NADH in the cytosol. Lactaldehyde dehydrogenase (EC 1.2.1.22), encoded by WP_013014484.1.
- H+ + L-Lactaldehyde + NADH ⇌ (S)-Propane-1,2-diol + NAD+ in the cytosol. Lacaldehyde reductase (S-propane-1,2-diol forming) (EC 1.1.1.77), no gene assigned.
- 2-Methylcitrate → Cis-2-Methylaconitate + H2O in the cytosol. 2-methylcitrate dehydratase (EC 4.2.1.79), no gene assigned.
- Cis-2-Methylaconitate + H2O ⇌ Methylisocitrate in the cytosol. 2-methylisocitrate dehydratase (EC 4.2.1.99), encoded by WP_013013508.1.
- Succinyl-CoA → (R)-Methylmalonyl-CoA in the cytosol. Methylmalonyl-CoA mutase (EC 5.4.99.2), encoded by WP_013013214.1 and WP_013013838.1.
- (R)-Methylmalonyl-CoA ⇌ (S)-Methylmalonyl-CoA in the cytosol. Methylmalonyl-CoA epimerase (EC 5.1.99.1), encoded by WP_013014597.1.
- H+ + (S)-Methylmalonyl-CoA → CO2 + Propanoyl-CoA in the cytosol. Methylmalonyl-CoA decarboxylase (EC 4.1.1.9), no gene assigned.
- ATP + CoA + Phenylacetic acid → AMP + Phenylacetyl-CoA + Diphosphate in the cytosol. Phenylacetate-CoA ligase (EC 6.2.1.30), encoded by WP_015586559.1.
- H+ + NADPH + O2 + Phenylacetyl-CoA → H2O + NADP+ + Ring 1,2-epoxyphenylacetyl-CoA in the cytosol. Ring 1,2-phenylacetyl-CoA epoxidase (NADPH), no gene assigned.
- Ring 1,2-epoxyphenylacetyl-CoA ⇌ 2-oxepin-2(3H)-ylideneacetyl-CoA in the cytosol. Ring 1,2-epoxyphenylacetyl-CoA isomerase (oxepin-CoA forming), encoded by WP_013014058.1.
- 2-oxepin-2(3H)-ylideneacetyl-CoA + 2 H2O + NADP+ → 3-oxo-5,6-dehydrosuberyl-CoA + 2 H+ + NADPH in the cytosol. Oxepin-CoA hydrolase/ 3-oxo-5,6-dehydrosuberyl-CoA semialdehyde dehydrogenase (NADP+), encoded by WP_013013779.1.
- 3-oxo-5,6-dehydrosuberyl-CoA + CoA → 2,3-dehydroadipyl-CoA + Acetyl-CoA in the cytosol. 3-oxo-5,6-dehydrosuberyl-CoA thiolase (EC 2.3.1.223), encoded by WP_013013604.1 and WP_013014058.1.
- 2,3-dehydroadipyl-CoA + H2O ⇌ (3S)-3-Hydroxyadipyl-CoA in the cytosol. 2,3-dehydroadipyl-CoA hydratase (EC 4.2.1.17), encoded by WP_013014057.1.
- (3S)-3-Hydroxyadipyl-CoA + NAD+ ⇌ H+ + NADH + 3-Oxoadipyl-CoA in the cytosol. 3-hydroxyadipyl-CoA dehydrogenase (NAD+) (EC 1.1.1.35), no gene assigned.
- 2-Phosphoglycolate + H2O → Glycolate + Phosphate in the cytosol. Phosphoglycolate phosphatase (EC 3.1.3.18), encoded by WP_013013951.1 or WP_013014456.1 or WP_013014541.1.
- Glycolate + Ubiquinone-8 → Glyoxylate + Ubiquinol-8 in the cytosol. Glycolate oxidase, encoded by WP_013013009.1 and WP_013015000.1 and WP_013015002.1.
- Glycolate + Menaquinone 8 → Glyoxylate + Menaquinol 8 in the cytosol. Glycolate oxidase, encoded by WP_013013009.1 and WP_013015000.1 and WP_013015002.1.
- 2-Demethylmenaquinone 8 + Glycolate → 2-Demethylmenaquinol 8 + Glyoxylate in the cytosol. Glycolate oxidase, encoded by WP_013013009.1 and WP_013015000.1 and WP_013015002.1.
- D-Glucose 1-phosphate ⇌ D-Glucose 6-phosphate in the cytosol. Phosphoglucomutase (EC 5.4.2.5), encoded by WP_013012548.1 or WP_013013842.1 or WP_013014155.1 or WP_013014305.1.
- D-Glucose 6-phosphate + UDPglucose → H+ + Alpha,alpha'-Trehalose 6-phosphate + UDP in the cytosol. Alpha,alpha-trehalose-phosphate synthase (UDP-forming) (EC 2.4.1.15), encoded by WP_013014964.1.
- H2O + Alpha,alpha'-Trehalose 6-phosphate → D-Glucose 6-phosphate + D-Glucose in the cytosol. Trehalose-6-phosphate hydrolase (EC 3.2.1.93), encoded by WP_013012604.1.
- H2O + Alpha,alpha'-Trehalose 6-phosphate → Phosphate + Trehalose in the cytosol. Trehalose-phosphatase (EC 3.1.3.12), encoded by WP_013014963.1 or WP_013014964.1.
- Trehalose ⇌ Maltose in the cytosol. Maltose trehalose isomerase (EC 5.4.99.16), encoded by WP_013014962.1 or WP_013015271.1.
- Maltose + Maltotriose → D-Glucose + Maltotetraose in the cytosol. Amylomaltase (maltotriose) (EC 2.4.1.25), encoded by WP_013013404.1.
- Maltose + Maltotetraose → D-Glucose + Maltopentaose in the cytosol. Amylomaltase (maltotetraose) (EC 2.4.1.25), encoded by WP_013013404.1.
- Maltose + Maltopentaose → D-Glucose + Maltohexaose in the cytosol. Amylomaltase (maltopentaose) (EC 2.4.1.25), encoded by WP_013013404.1.
- Maltose + Maltohexaose → D-Glucose + Maltoheptaose in the cytosol. Amylomaltase (maltohexaose) (EC 2.4.1.25), encoded by WP_013013404.1.
- H2O + Maltoheptaose → D-Glucose + Maltohexaose in the cytosol. Maltodextrin glucosidase (maltoheptaose) (EC 3.2.1.20), encoded by WP_013012604.1 or WP_013013397.1.
- H2O + Maltohexaose → D-Glucose + Maltopentaose in the cytosol. Maltodextrin glucosidase (maltohexaose) (EC 3.2.1.20), encoded by WP_013012604.1 or WP_013013397.1.
- H2O + Maltopentaose → D-Glucose + Maltotetraose in the cytosol. Maltodextrin glucosidase (maltopentaose) (EC 3.2.1.74), encoded by WP_013012604.1 or WP_013013397.1.
- H2O + Maltotetraose → D-Glucose + Maltotriose in the cytosol. Maltodextrin glucosidase (maltotetraose), encoded by WP_013012604.1 or WP_013013397.1 or WP_013014344.1.
- H2O + Maltotriose → D-Glucose + Maltose in the cytosol. Maltodextrin glucosidase (maltotriose) (EC 3.2.1.20), encoded by WP_013012604.1 or WP_013013397.1 or WP_013014344.1.
- D-Mannose 1-phosphate ⇌ D-Mannose 6-phosphate in the cytosol. Phosphomannomutase (EC 5.4.2.8), encoded by WP_013014155.1.
- H2O + D-Mannose 6-phosphate → D-Mannose + Phosphate in the cytosol. Mannose 6-phosphate phosphatase, encoded by WP_013013825.1.
- H2O + Sucrose → D-Fructose + D-Glucose in the cytosol. Sucrose hydrolyzing enzyme (EC 3.2.1.48), encoded by WP_013012604.1.
- UDPglucose ⇌ UDPgalactose in the cytosol. UDPglucose 4-epimerase (EC 5.1.3.2), encoded by WP_013014030.1 or WP_013014393.1.
- H2O + Uridine → D-Ribose + Uracil in the cytosol. Uridine hydrolase (EC 3.2.2.3), encoded by WP_013012500.1.
- D-Xylose ⇌ D-Xylulose in the cytosol. Xylose isomerase (EC 5.3.1.5), encoded by WP_013012990.1.
- ATP + D-Xylulose → ADP + H+ + D-Xylulose 5-phosphate in the cytosol. Xylulokinase (EC 2.7.1.17), encoded by WP_013012989.1 or WP_013013550.1 or WP_013014764.1.